DUMP biosynthesis in Chlamydomonas schloesseri

Class: Pyrimidine metabolism. Proteins placed by automatic annotation (unreviewed entries).

Sub-pathway: dUMP from dCTP (dUTP route)
Step 2 of 2: dUTP diphosphatase (EC 3.6.1.23). Genes: HYH02_003798 (A0A836B8V2)
  dUTP + H2O = dUMP + diphosphate + H(+) [RHEA:10248]
